One subsystem of Gut microbiome atlas model msp_0440, a genome-scale metabolic model of unclassified Roseburia (metagenomic species pangenome msp_0440): 18 reactions.
The model file names no subsystems; reactions are grouped by the subsystem or pathway that their identifiers have in BiGG, VMH, KEGG or MetaCyc, so a group may be only a fragment of its pathway.

1. L-Serine hydro-lyase (adding indoleglycerol-phosphate), EC 4.2.1.20
   L-Serine + indol -> H2O + L-Tryptophan  (cytosol)

2. L-Arogenate hydro-lyase (decarboxylating), EC 4.2.1.51, 4.2.1.91
   H+ + Pretyrosine -> H2O + CO2 + L-Phenylalanine  (cytosol)

3. Phosphoenolpyruvate:D-erythrose-4-phosphate, EC 2.5.1.54, 4.1.2.15
   H2O + Phosphoenolpyruvate + D-Erythrose4-phosphate -> Phosphate + H+ + DAHP  (cytosol)

4. 2-Dehydro-3-deoxy-D-arabino-heptonate 7-phosphate phosphate-lyase, EC 4.2.3.4, 4.6.1.3
   DAHP -> Phosphate + H+ + 5-Dehydroquinate  (cytosol)

5. 3-Dehydroquinate hydro-lyase, EC 4.2.1.10
   5-Dehydroquinate -> H2O + 3-Dehydroshikimate  (cytosol)

6. Shikimate:NADP+ 5-oxidoreductase, EC 1.1.1.25, 1.1.1.282
   NADP + Shikimate <-> NADPH + H+ + 3-Dehydroshikimate  (cytosol)

7. (1S,2R)-1-C-(indol-3-yl)glycerol 3-phosphate, EC 4.1.2.8, 4.2.1.20
   Glyceraldehyde3-phosphate + indol -> Indoleglycerol phosphate  (cytosol)

8. ATP:shikimate 3-phosphotransferase, EC 2.7.1.71
   ATP + Shikimate -> ADP + 3-phosphoshikimate  (cytosol)

9. Phosphoenolpyruvate:3-phosphoshikimate, EC 2.5.1.19
   Phosphoenolpyruvate + 3-phosphoshikimate <-> Phosphate + H+ + 5-O--1-Carboxyvinyl-3-phosphoshikimate  (cytosol)

10. 5-O-(1-Carboxyvinyl)-3-phosphoshikimate phosphate-lyase, EC 4.2.3.5
   5-O--1-Carboxyvinyl-3-phosphoshikimate -> Phosphate + H+ + Chorismate  (cytosol)

11. Chorismate pyruvate-lyase (amino-accepting), EC 4.1.3.27
   NH3 + Chorismate -> H2O + Pyruvate + H+ + Anthranilate  (cytosol)

12. N-(5-Phospho-D-ribosyl)anthranilate:pyrophosphate, EC 2.4.2.18
   Anthranilate + PRPP -> PPi + N-5-phosphoribosyl-anthranilate  (cytosol)

13. N-(5-Phospho-beta-D-ribosyl)anthranilate ketol-isomerase, EC 5.3.1.24
   N-5-phosphoribosyl-anthranilate <-> 1-(2-carboxyphenylamino)-1-deoxyribulose 5-phosphate  (cytosol)

14. 1-(2-Carboxyphenylamino)-1-deoxy-D-ribulose-5-phosphate, EC 4.1.1.48
   H+ + 1-(2-carboxyphenylamino)-1-deoxyribulose 5-phosphate -> H2O + CO2 + Indoleglycerol phosphate  (cytosol)

15. Chorismate pyruvate-lyase (amino-accepting), EC 4.1.3.27
   L-Glutamine + Chorismate -> Pyruvate + L-Glutamate + H+ + Anthranilate  (cytosol)

16. Chorismate pyruvatemutase, EC 5.4.99.5
   Chorismate -> Prephenate  (cytosol)

17. Prephenate hydro-lyase (decarboxylating), EC 4.2.1.51, 4.2.1.91
   H+ + Prephenate -> H2O + CO2 + Phenylpyruvate  (cytosol)

18. Prephenate:NAD+ oxidoreductase(decarboxylating), EC 1.3.1.12, 1.3.1.43, 1.3.1.52
   NAD + Prephenate -> NADH + CO2 + p-hydroxyphenylpyruvate  (cytosol)

Subsystem: Phenylalanine, tyrosine and tryptophan biosynthesis